A KEGG organism pathway
Organism: Cajanus cajan (pigeon pea) (Eukaryotes > Plants > Eudicots > Pea family)
Genes are placed on KEGG's reference pathway by orthology. The organism may not use every step.

[Reactions]
  trans,trans-Farnesyl diphosphate => Presqualene diphosphate. 2 trans,trans-Farnesyl diphosphate <=> Diphosphate + Presqualene diphosphate (R00702, EC 2.5.1.21). Catalysed by farnesyl-diphosphate farnesyltransferase: 109818400.
  Presqualene diphosphate => Squalene. Presqualene diphosphate + NADPH + H+ <=> Diphosphate + Squalene + NADP+ (R02872, EC 2.5.1.21). Catalysed by farnesyl-diphosphate farnesyltransferase: 109818400.
  Squalene => (S)-2,3-Epoxysqualene. Squalene + Oxygen + [Reduced NADPH---hemoprotein reductase] <=> (S)-2,3-Epoxysqualene + [Oxidized NADPH---hemoprotein reductase] + H2O (R02874, EC 1.14.14.17). Catalysed by squalene monooxygenase: 109791859, 109796770, 109808246, 109811675, 109811686.
  (S)-2,3-Epoxysqualene <=> Lupeol (R06466, EC 5.4.99.41). Catalysed by lupeol synthase: 109799472, 109803947, 109804015.
  (S)-2,3-Epoxysqualene <=> beta-Amyrin (R06469, EC 5.4.99.39). Catalysed by beta-amyrin synthase: 109808037.
  trans,trans-Farnesyl diphosphate => (-)-Germacrene D. trans,trans-Farnesyl diphosphate <=> (-)-Germacrene D + Diphosphate (R07648, EC 4.2.3.75). Catalysed by (-)-germacrene D synthase: 109790254, 109791106, 109792064, 109793071, 109793809, 109794211, 109810292, 109818105.
  trans,trans-Farnesyl diphosphate => Nerolidol. trans,trans-Farnesyl diphosphate + H2O <=> Nerolidol + Diphosphate (R08374, EC 4.2.3.48). Catalysed by (3S,6E)-nerolidol synthase: 109814060, 109817871, 109817878.
  trans,trans-Farnesyl diphosphate => alpha-Farnesene. trans,trans-Farnesyl diphosphate <=> alpha-Farnesene + Diphosphate (R08696, EC 4.2.3.46). Catalysed by alpha-farnesene synthase: 109798516, 109816863.
  (2E,6E)-Farnesol => 2-trans,6-trans-Farnesal. (2E,6E)-Farnesol + NAD+ <=> 2-trans,6-trans-Farnesal + NADH + H+ (R10412, EC 1.1.1.354). Catalysed by NAD+-dependent farnesol dehydrogenase: FLDH (109801757).

Name of this pathway: Sesquiterpenoid and triterpenoid biosynthesis - Cajanus cajan (pigeon pea)
KEGG pathway ccaj00909
Class: Metabolism > Metabolism of terpenoids and polyketides
